A KEGG organism pathway
Organism: Bacillus siamensis (Prokaryotes > Bacteria > Bacilli > Bacillus)
Derived from the reference map by orthology, which does not show that the pathway is active here.

Reaction sequence 1 (genes listed for only part of it)
(1) GTP => Formamidopyrimidine nucleoside triphosphate. GTP + H2O <=> Formamidopyrimidine nucleoside triphosphate (R00428, EC 3.5.4.16). Catalysed by GTP cyclohydrolase IA: folE (CWD84_10490).
(2) Formamidopyrimidine nucleoside triphosphate => 2,5-Diaminopyrimidine nucleoside triphosphate. Formamidopyrimidine nucleoside triphosphate + H2O <=> 2,5-Diaminopyrimidine nucleoside triphosphate + Formate (R05046, EC 3.5.4.16). Catalysed by GTP cyclohydrolase IA: folE.
(3) 2,5-Diaminopyrimidine nucleoside triphosphate <=> 2,5-Diamino-6-(5'-triphosphoryl-3',4'-trihydroxy-2'-oxopentyl)-amino-4-oxopyrimidine (R05048, EC 3.5.4.16). Catalysed by GTP cyclohydrolase IA: folE.
(4) 2,5-Diamino-6-(5'-triphosphoryl-3',4'-trihydroxy-2'-oxopentyl)-amino-4-oxopyrimidine => 7,8-Dihydroneopterin 3'-triphosphate. 7,8-Dihydroneopterin 3'-triphosphate + H2O <=> 2,5-Diamino-6-(5'-triphosphoryl-3',4'-trihydroxy-2'-oxopentyl)-amino-4-oxopyrimidine (R04639, EC 3.5.4.16). Catalysed by GTP cyclohydrolase IA: folE.
(5) 7,8-Dihydroneopterin 3'-triphosphate => Dihydroneopterin phosphate. Reaction R04638. No gene is listed for this step.
(6) Dihydroneopterin phosphate => 7,8-Dihydroneopterin. Reaction R04621. No gene is listed for this step.
- Alternative to steps 5-6: 7,8-Dihydroneopterin 3'-triphosphate => 7,8-Dihydroneopterin. 7,8-Dihydroneopterin 3'-triphosphate + 3 H2O <=> 7,8-Dihydroneopterin + 3 Orthophosphate (R04620, EC 3.1.3.1). Catalysed by alkaline phosphatase: CWD84_16935; alkaline phosphatase D: CWD84_20535.
(7) 7,8-Dihydroneopterin => 6-(Hydroxymethyl)-7,8-dihydropterin. 7,8-Dihydroneopterin <=> Glycolaldehyde + 6-(Hydroxymethyl)-7,8-dihydropterin (R03504, EC 4.1.2.25). Catalysed by 7,8-dihydroneopterin aldolase/epimerase/oxygenase: folB (CWD84_21515).
(8) 6-(Hydroxymethyl)-7,8-dihydropterin => 6-Hydroxymethyl-7,8-dihydropterin diphosphate. ATP + 6-(Hydroxymethyl)-7,8-dihydropterin <=> AMP + 6-Hydroxymethyl-7,8-dihydropterin diphosphate (R03503, EC 2.7.6.3). Catalysed by 2-amino-4-hydroxy-6-hydroxymethyldihydropteridine diphosphokinase: folK (CWD84_21510).
(9) From the product of step 7: 6-(Hydroxymethyl)-7,8-dihydropterin => Dihydropteroate. 6-(Hydroxymethyl)-7,8-dihydropterin + 4-Aminobenzoate <=> Dihydropteroate + H2O (R03066, EC 2.5.1.15). Catalysed by dihydropteroate synthase: folP (CWD84_21520).
(10) From the product of step 8: 6-Hydroxymethyl-7,8-dihydropterin diphosphate => Dihydropteroate. 6-Hydroxymethyl-7,8-dihydropterin diphosphate + 4-Aminobenzoate <=> Diphosphate + Dihydropteroate (R03067, EC 2.5.1.15). Catalysed by dihydropteroate synthase: folP.
(11) Dihydropteroate => Dihydrofolate. ATP + Dihydropteroate + L-Glutamate <=> ADP + Orthophosphate + Dihydrofolate (R02237, EC 6.3.2.12, 6.3.2.17). Catalysed by dihydrofolate synthase / folylpolyglutamate synthase: CWD84_06910.
(12) Dihydrofolate <=> Tetrahydrofolate. Tetrahydrofolate + NAD+ <=> Dihydrofolate + NADH + H+ (R00936, EC 1.5.1.3). Catalysed by dihydrofolate reductase: CWD84_10995. Alternatively: Tetrahydrofolate + NADP+ <=> Dihydrofolate + NADPH + H+ (R00939, EC 1.5.1.3). Catalysed by dihydrofolate reductase: CWD84_10995.

Reaction sequence 2
(1) GTP => Formamidopyrimidine nucleoside triphosphate. Reaction R00428 (folE), as in step 1 of reaction sequence 1.
(2) Formamidopyrimidine nucleoside triphosphate => 2,5-Diaminopyrimidine nucleoside triphosphate. Reaction R05046 (folE), as in step 2 of reaction sequence 1.
(3) 2,5-Diaminopyrimidine nucleoside triphosphate => 2,5-Diamino-6-(5'-triphosphoryl-3',4'-trihydroxy-2'-oxopentyl)-amino-4-oxopyrimidine. Reaction R05048 (folE), as in step 3 of reaction sequence 1.
(4) 2,5-Diamino-6-(5'-triphosphoryl-3',4'-trihydroxy-2'-oxopentyl)-amino-4-oxopyrimidine => 7,8-Dihydroneopterin 3'-triphosphate. Reaction R04639 (folE), as in step 4 of reaction sequence 1.
(5) 7,8-Dihydroneopterin 3'-triphosphate => 6-Carboxy-5,6,7,8-tetrahydropterin. 7,8-Dihydroneopterin 3'-triphosphate + H2O <=> 6-Carboxy-5,6,7,8-tetrahydropterin + Acetaldehyde + Triphosphate (R09959, EC 4.1.2.50). Catalysed by 6-pyruvoyltetrahydropterin/6-carboxytetrahydropterin synthase: queD (CWD84_14500).
(6) 6-Carboxy-5,6,7,8-tetrahydropterin => 7-Carboxy-7-carbaguanine. 6-Carboxy-5,6,7,8-tetrahydropterin <=> 7-Carboxy-7-carbaguanine + Ammonia (R10002, EC 4.3.99.3). Catalysed by 7-carboxy-7-deazaguanine synthase: queE (CWD84_14495).
(7) 7-Carboxy-7-carbaguanine => 7-Cyano-7-carbaguanine. 2 ATP + Ammonia + 7-Carboxy-7-carbaguanine <=> 2 AMP + 2 Diphosphate + 7-Cyano-7-carbaguanine (R09978, EC 6.3.4.20). Catalysed by 7-cyano-7-deazaguanine synthase: queC (CWD84_14505).
(8) 7-Cyano-7-carbaguanine => 7-Aminomethyl-7-carbaguanine. 7-Aminomethyl-7-carbaguanine + 2 NADP+ <=> 7-Cyano-7-carbaguanine + 2 NADPH + 2 H+ (R07605, EC 1.7.1.13). Catalysed by 7-cyano-7-deazaguanine reductase: CWD84_14490.

Reaction sequence 3
(1) GTP => (8S)-3',8-Cyclo-7,8-dihydroguanosine 5'-triphosphate. GTP + S-Adenosyl-L-methionine + Reduced acceptor <=> (8S)-3',8-Cyclo-7,8-dihydroguanosine 5'-triphosphate + 5'-Deoxyadenosine + L-Methionine + Acceptor (R09394, EC 4.1.99.22). Catalysed by GTP 3',8-cyclase: moaA (CWD84_02160).
(2) (8S)-3',8-Cyclo-7,8-dihydroguanosine 5'-triphosphate => Precursor Z. (8S)-3',8-Cyclo-7,8-dihydroguanosine 5'-triphosphate + H2O <=> Precursor Z + Diphosphate (R11372, EC 4.6.1.17). Catalysed by cyclic pyranopterin monophosphate synthase: moaC (CWD84_18850).
(3) Precursor Z => Molybdopterin. Precursor Z + 2 Thiocarboxy-[sulfur-carrier protein] <=> Molybdopterin + 2 Sulfur-carrier protein (R09395, EC 2.8.1.12). Catalysed by molybdopterin synthase catalytic subunit: CWD84_14220.
(4) Molybdopterin => Adenylated molybdopterin. ATP + Molybdopterin <=> Diphosphate + Adenylated molybdopterin (R09726, EC 2.7.7.75). Catalysed by molybdopterin adenylyltransferase: CWD84_06255.
(5) Adenylated molybdopterin => Molybdoenzyme molybdenum cofactor. Adenylated molybdopterin + Molybdate <=> Molybdoenzyme molybdenum cofactor + AMP + H2O (R09735, EC 2.10.1.1). Catalysed by molybdopterin molybdotransferase: CWD84_14230.

Further reactions
- GTP => 2,5-Diamino-6-(5-phospho-D-ribosylamino)pyrimidin-4(3H)-one. GTP + 4 H2O <=> Formate + 2,5-Diamino-6-(5-phospho-D-ribosylamino)pyrimidin-4(3H)-one + 2 Orthophosphate (R00425, EC 3.5.4.25). Catalysed by 3,4-dihydroxy 2-butanone 4-phosphate synthase / GTP cyclohydrolase II: CWD84_10255.
- 7,8-Dihydroneopterin 3'-triphosphate => 6-Pyruvoyltetrahydropterin. 7,8-Dihydroneopterin 3'-triphosphate <=> 6-Pyruvoyltetrahydropterin + Triphosphate (R04286, EC 4.2.3.12). Catalysed by 6-pyruvoyltetrahydropterin/6-carboxytetrahydropterin synthase: queD.
- 7,8-Dihydroneopterin => 7,8-Dihydroxanthopterin. 7,8-Dihydroneopterin + Oxygen <=> 7,8-Dihydroxanthopterin + Formate + Glycolaldehyde (R11037, EC 1.13.11.81). Catalysed by 7,8-dihydroneopterin aldolase/epimerase/oxygenase: folB.
- 7,8-Dihydroneopterin <=> 7,8-Dihydromonapterin (R11073, EC 5.1.99.8). Catalysed by 7,8-dihydroneopterin aldolase/epimerase/oxygenase: folB.
- Dihydrofolate <=> Folate. Dihydrofolate + NAD+ <=> Folate + NADH + H+ (R02235, EC 1.5.1.3). Catalysed by dihydrofolate reductase: CWD84_10995.
- Folate => Tetrahydrofolate. Tetrahydrofolate + 2 NAD+ <=> Folate + 2 NADH + 2 H+ (R00937, EC 1.5.1.3). Catalysed by dihydrofolate reductase: CWD84_10995.
- Tetrahydrofolate <=> THF-L-glutamate. ATP + Tetrahydrofolate + L-Glutamate <=> ADP + Orthophosphate + THF-L-glutamate (R00942, EC 6.3.2.17). Catalysed by dihydrofolate synthase / folylpolyglutamate synthase: CWD84_06910.
- Folate => Tetrahydrofolate. Tetrahydrofolate + 2 NADP+ <=> Folate + 2 NADPH + 2 H+ (R00940, EC 1.5.1.3). Catalysed by dihydrofolate reductase: CWD84_10995.
- Dihydrofolate <=> Folate. Dihydrofolate + NADP+ <=> Folate + NADPH + H+ (R02236, EC 1.5.1.3). Catalysed by dihydrofolate reductase: CWD84_10995.
- 7,8-Dihydrobiopterin => Tetrahydrobiopterin. Tetrahydrobiopterin + NADP+ <=> 7,8-Dihydrobiopterin + NADPH + H+ (R11765, EC 1.5.1.3). Catalysed by dihydrofolate reductase: CWD84_10995.
- Molybdoenzyme molybdenum cofactor => Guanylyl molybdenum cofactor. Molybdoenzyme molybdenum cofactor + GTP <=> Guanylyl molybdenum cofactor + Diphosphate (R11581, EC 2.7.7.77). Catalysed by molybdenum cofactor guanylyltransferase: CWD84_14240.
- Molybdoenzyme molybdenum cofactor => Cytidylyl molybdenum cofactor. Molybdoenzyme molybdenum cofactor + CTP <=> Cytidylyl molybdenum cofactor + Diphosphate (R11582, EC 2.7.7.76). Catalysed by molybdenum cofactor cytidylyltransferase: CWD84_00680.
- 4-Amino-4-deoxychorismate => 4-Aminobenzoate. 4-Amino-4-deoxychorismate <=> 4-Aminobenzoate + Pyruvate (R05553, EC 4.1.3.38). Catalysed by 4-amino-4-deoxychorismate lyase: CWD84_21525.
- Chorismate => 4-Amino-4-deoxychorismate. Chorismate + 2 L-Glutamine + H2O <=> 4-Amino-4-deoxychorismate + 2 L-Glutamate + Ammonia (R12939, EC 2.6.1.123). Catalysed by 4-amino-4-deoxychorismate synthase (2-amino-4-deoxychorismate-forming) component II: CWD84_21530; 4-amino-4-deoxychorismate synthase (2-amino-4-deoxychorismate-forming) component I: pabB (CWD84_21535).
- THF-polyglutamate <=> THF-polyglutamate. ATP + THF-polyglutamate(n) + L-Glutamate <=> ADP + Orthophosphate + THF-polyglutamate(n+1) (R04241, EC 6.3.2.17). Catalysed by dihydrofolate synthase / folylpolyglutamate synthase: CWD84_06910.

Compounds on the reference map, across all species
GTP; Tetrahydrofolate; 5-Phospho-alpha-D-ribose 1-diphosphate; 4-Hydroxybenzoate; Chorismate; Glycolaldehyde; Dihydrobiopterin; Tetrahydrobiopterin; Dihydrofolate; Folate; 4-Aminobenzoate; Sepiapterin; Dihydropteroate; 5,6,7,8-Tetrahydromethanopterin; 6-(Hydroxymethyl)-7,8-dihydropterin; 2,5-Diamino-6-(5-phospho-D-ribosylamino)pyrimidin-4(3H)-one; Pyrimidodiazepine; 7,8-Dihydrobiopterin; THF-polyglutamate; 6-Pyruvoyltetrahydropterin; 6-Lactoyl-5,6,7,8-tetrahydropterin; 6-Hydroxymethyl-7,8-dihydropterin diphosphate; 7,8-Dihydroneopterin; 7,8-Dihydroneopterin 3'-triphosphate; Formamidopyrimidine nucleoside triphosphate; 2,5-Diaminopyrimidine nucleoside triphosphate; Molybdopterin; Dihydroneopterin phosphate; Neopterin; 7,8-Dihydromethanopterin; 2,5-Diamino-6-(5'-triphosphoryl-3',4'-trihydroxy-2'-oxopentyl)-amino-4-oxopyrimidine; Biopterin; THF-L-glutamate; 4-Amino-4-deoxychorismate; 4a-Hydroxytetrahydrobiopterin; 7-Cyano-7-carbaguanine; 7-Aminomethyl-7-carbaguanine; Molybdoenzyme molybdenum cofactor; Precursor Z; Tetrahydrosarcinapterin; Adenylated molybdopterin; Guanylyl molybdenum cofactor; 6-Carboxy-5,6,7,8-tetrahydropterin; 7-Carboxy-7-carbaguanine; L-threo-Tetrahydrobiopterin; 4-(beta-D-Ribofuranosyl)aniline 5'-phosphate; N-[(7,8-Dihydropterin-6-yl)methyl]-4-(beta-D-ribofuranosyl)aniline 5'-phosphate; 7,8-Dihydroneopterin 2'-phosphate; 7,8-Dihydroneopterin 2',3'-cyclic phosphate; 5,6,7,8-Tetrahydromonapterin; 7,8-Dihydromonapterin; 7,8-Dihydroxanthopterin; 7,8-Dihydromonapterin 3'-triphosphate; 4-(beta-D-Ribofuranosyl)phenol 5'-phosphate; (8S)-3',8-Cyclo-7,8-dihydroguanosine 5'-triphosphate; Cytidylyl molybdenum cofactor; Thio-molybdenum cofactor; 6-(1'-Hydroxy-2'-oxopropyl)-tetrahydropterin

This pathway is Folate biosynthesis - Bacillus siamensis.
KEGG pathway bsia00790
Class: Metabolism > Metabolism of cofactors and vitamins

Modules complete in this genome
- Tetrahydrofolate biosynthesis, GTP => THF (M00126)
- Molybdenum cofactor biosynthesis, GTP => molybdenum cofactor (M00880)
- PreQ1 biosynthesis, GTP => 7-Aminomethyl-7-deazaguanine (M00988)

Related pathways
- Purine metabolism; Benzoate degradation; Phenylalanine, tyrosine and tryptophan biosynthesis; One carbon pool by folate; Methane metabolism
